Menaquinone biosynthesis in Psychrosphaera haliotis

Class: Quinol/quinone metabolism. Proteins placed by automatic annotation (unreviewed entries).

Sub-pathway: menaquinol from 1,4-dihydroxy-2-naphthoate
Step 2 of 2: demethylmenaquinone methyltransferase (EC 2.1.1.163); 2-methoxy-6-polyprenyl-1,4-benzoquinol methylase (EC 2.1.1.201). Genes: ubiE (GNP35_14480, A0A6N8FAR4)
  a 2-demethylmenaquinol + S-adenosyl-L-methionine = a menaquinol + S-adenosyl-L-homocysteine + H(+) [RHEA:42640]
  a 2-methoxy-6-(all-trans-polyprenyl)benzene-1,4-diol + S-adenosyl-L-methionine = a 5-methoxy-2-methyl-3-(all-trans-polyprenyl)benzene-1,4-diol + S-adenosyl-L-homocysteine + H(+) [RHEA:28286]
